Pathway: Two-component system - Anoxybacteroides amylolyticum
KEGG pathway aamy02020
Organism: Anoxybacteroides amylolyticum (Prokaryotes > Bacteria > Bacilli > Anoxybacteroides)
Genes are placed on KEGG's reference pathway by orthology. The organism may not use every step.
Class: Environmental Information Processing > Signal transduction

Two-component signal transduction systems enable bacteria to sense, respond, and adapt to changes in their environment or in their intracellular state. Each two-component system consists of a sensor protein-histidine kinase (HK) and a response regulator (RR). In the prototypical two-component pathway, the sensor HK phosphorylates its own conserved His residue in response to a signal(s) in the environment. Subsequently, the phosphoryl group of HK is transferred onto a specific Asp residue on the RR. The activated RR can then effect changes in cellular physiology, often by regulating gene expression. Two-component pathways thus often enable cells to sense and respond to stimuli by inducing changes in transcription.

## Interactions and regulation (reference wiring, genes placed by orthology)
* Key: -> activation, -| inhibition, => induced expression, =| repressed expression, --- binding, -+- dissociation, ..> indirect effect, -/- lost interaction, ... state change.
* Orthophosphate is linked to GFC30_3038 [phoR] (relation type not given)
* GFC30_3038 [phoR] -> phoP (phosphorylation)
* GFC30_2980 [comX]/GFC30_3005 [comX] -> GFC30_2979 [comP]/GFC30_3004 [comP]
* GFC30_2979 [comP]/GFC30_3004 [comP] -> GFC30_2978 [comA]/GFC30_3000 [comA] (phosphorylation)
* degS -> GFC30_498 [degU] (phosphorylation)
* Bacitracin/Ramoplanin A2/Vancomycin is linked to GFC30_3300 [liaS] (relation type not given)
* GFC30_3300 [liaS] -> GFC30_3301 [liaR] (phosphorylation)
* GFC30_3301 [liaR] => GFC30_3297 [liaI]; GFC30_3298 [liaH]; GFC30_3300 [liaS]; GFC30_3301 [liaR]
* Oxygen is linked to GFC30_2470 [resE] (relation type not given)
* GFC30_2470 [resE] -> GFC30_2471 [resD] (phosphorylation)
* GFC30_2471 [resD] => ctaA
* yycG -> yycF (phosphorylation)
* rpoN => GFC30_2881 [pilA]
* the complex of GFC30_1535 [cheA] + GFC30_1234 [mcp] group (GFC30_1234 [mcp], GFC30_1302 [mcp], GFC30_1605 [mcp], GFC30_1652 [mcp], GFC30_2272 [mcp], GFC30_2655 [mcp], GFC30_360 [mcp], GFC30_795 [mcp]) + GFC30_1536 [cheW]/GFC30_2548 [cheW] -> cheY/GFC30_1525 [cheY]; GFC30_1534 [cheB]; GFC30_1324 [cheV] (phosphorylation)
* GFC30_1534 [cheB] -| GFC30_1234 [mcp] group (demethylation)
* GFC30_2407 [cheR] -> GFC30_1234 [mcp] group (methylation)
* GFC30_2327 [arlS]/GFC30_2348 [arlS] -> GFC30_2328 [arlR]/GFC30_2349 [arlR] (phosphorylation)
* GFC30_1322 [kinB]/GFC30_1913 [kinB]/GFC30_2134 [kinB] -> spo0F (phosphorylation)
* spo0F -> GFC30_2862 [spo0B] (phosphorylation)
* GFC30_2862 [spo0B] -> spo0A (phosphorylation)
* kinE -> spo0F; spo0A (phosphorylation)
* Succinate/Fumarate is linked to GFC30_940 [dctS] (relation type not given)
* GFC30_940 [dctS] -> GFC30_939 [dctR] (phosphorylation)
* GFC30_939 [dctR] => GFC30_942 [dctA]
* GFC30_941 [dctP] -> GFC30_940 [dctS]
* GFC30_2157 [lytS] -> GFC30_2156 [lytT] (phosphorylation)
* L-Glutamine is linked to GFC30_2193 [glnK] (relation type not given)
* GFC30_2193 [glnK] -> GFC30_2194 [glnL] (phosphorylation)
* flgM -| sigD

## Genes
* GFC30_3038: sensory box protein [K07636; EC 2.7.13.3]
* GFC30_782: his Kinase
* phoP (GFC30_3039): alkaline phosphatase synthesis transcriptional regulatory protein phoP [K07658]
* GFC30_1236: PBP superfamily domain protein [K02040]
* pstS (GFC30_2659): phosphate binding family protein [K02040]
* GFC30_3147: trypsin family protein [K04771; EC 3.4.21.107]
* GFC30_789: PDZ domain protein [K04771; EC 3.4.21.107]
* GFC30_514: hypothetical protein [K02406]
* sigD (GFC30_1540): RNA polymerase sigma-D factor [K02405]
* GFC30_2726: motA/TolQ/ExbB proton channel family protein [K02556]
* GFC30_2470: sensory box protein [K07651; EC 2.7.13.3]
* GFC30_2471: hypothetical protein [K07775]
* ctaA (GFC30_1380): heme [K02259; EC 1.17.99.9]
* yycG (GFC30_231): sensor histidine kinase yycG [K07652; EC 2.7.13.3]
* yycF (GFC30_230): transcriptional regulatory protein yycF [K07668]
* dnaA (GFC30_206): chromosomal replication initiator protein DnaA [K02313]
* dltA (GFC30_2546): D-alanine--poly(phosphoribitol) ligase, subunit 1 [K03367; EC 6.1.1.13]
* dltB (GFC30_2545): D-alanyl-lipoteichoic acid biosynthesis protein DltB [K03739]
* dltC (GFC30_2544): D-alanine--poly(phosphoribitol) ligase, subunit 2 [K14188; EC 6.1.1.13]
* dltD (GFC30_2543): D-alanyl-lipoteichoic acid biosynthesis protein DltD [K03740]
* GFC30_1875: D-alanyl-D-alanine carboxypeptidase family protein [K07260; EC 3.4.17.14]
* GFC30_2327: HAMP domain protein [K18940; EC 2.7.13.3]
* GFC30_2348: HAMP domain protein [K18940; EC 2.7.13.3]
* GFC30_2328: hypothetical protein [K18941]
* GFC30_2349: hypothetical protein [K18941]
* GFC30_1322: 5TMR of 5TMR-LYT family protein [K07697; EC 2.7.13.3]
* GFC30_1913: 5TMR of 5TMR-LYT family protein [K07697; EC 2.7.13.3]
* GFC30_2134: 5TMR of 5TMR-LYT family protein [K07697; EC 2.7.13.3]
* kinE (GFC30_1251): sporulation kinase E [K13533; EC 2.7.13.3]
* spo0F (GFC30_340): sporulation initiation phosphotransferase F [K02490]
* GFC30_2862: sensor kinase SpoOB-type, alpha-helical domain protein [K06375; EC 2.7.-.-]
* spo0A (GFC30_2576): sporulation transcription factor Spo0A [K07699]
* GFC30_940: sensory box protein [K11691; EC 2.7.13.3]
* GFC30_939: faeA-like family protein [K11692]
* GFC30_1220: malic enzyme, NAD binding domain protein [K00027; EC 1.1.1.38]
* GFC30_2217: glutamate/Leucine/Phenylalanine/Valine dehydrogenase family protein [K00027; EC 1.1.1.38]
* GFC30_2157: 5TMR of 5TMR-LYT family protein [K07704; EC 2.7.13.3]
* GFC30_2156: response regulator [K07705]
* csrA (GFC30_512): carbon storage regulator [K03563]
* GFC30_2980: competence pheromone ComX family protein [K02253]
* GFC30_3005: competence pheromone ComX family protein [K02253]
* GFC30_2979: histidine kinase family protein [K07680; EC 2.7.13.3]
* GFC30_3004: histidine kinase family protein [K07680; EC 2.7.13.3]
* GFC30_2978: bacterial regulatory s, luxR family protein [K07691]
* GFC30_3000: bacterial regulatory s, luxR family protein [K07691]
* degS (GFC30_496): sensor protein degS [K07777; EC 2.7.13.3]
* GFC30_498: bacterial regulatory s, luxR family protein [K07692]
* GFC30_3300: histidine kinase family protein [K11617; EC 2.7.13.3]
* GFC30_3301: bacterial regulatory s, luxR family protein [K11618]
* GFC30_3297: putative membrane protein [K11619]
* GFC30_3298: pspA/IM30 family protein [K11620]
* GFC30_3299: hypothetical protein [K11622]
* glnB (GFC30_971): nitrogen regulatory P-II domain protein [K04751]
* glnA (GFC30_1619): glutamine synthetase, type I [K01915; EC 6.3.1.2]
* glnA (GFC30_1933): glutamine synthetase, type I [K01915; EC 6.3.1.2]
* GFC30_1855: 3-oxoacid CoA-transferase, [K01034; EC 2.8.3.8, 2.8.3.9]
* GFC30_1856: 3-oxoacid CoA-transferase, [K01035; EC 2.8.3.8, 2.8.3.9]
* GFC30_331: acetyl-CoA C-acyltransferase family protein [K00626; EC 2.3.1.9]
* GFC30_942: dicarboxylate symporter family protein [K11103]
* rpoN (GFC30_577): RNA polymerase sigma-54 factor [K03092]
* GFC30_2881: hypothetical protein [K02650]
* GFC30_2407: methyltransferase domain protein [K00575; EC 2.1.1.80]
* GFC30_1234: methyl-accepting chemotaxis (MCP) signaling domain protein [K03406]
* GFC30_1302: methyl-accepting chemotaxis (MCP) signaling domain protein [K03406]
* GFC30_1605: methyl-accepting chemotaxis (MCP) signaling domain protein [K03406]
* GFC30_1652: methyl-accepting chemotaxis (MCP) signaling domain protein [K03406]
* GFC30_2272: methyl-accepting chemotaxis (MCP) signaling domain protein [K03406]
* GFC30_2655: methyl-accepting chemotaxis (MCP) signaling domain protein [K03406]
* GFC30_360: methyl-accepting chemotaxis (MCP) signaling domain protein [K03406]
* GFC30_795: methyl-accepting chemotaxis (MCP) signaling domain protein [K03406]
* GFC30_1536: cheW-like domain protein [K03408]
* GFC30_2548: cheW-like domain protein [K03408]
* GFC30_1535: cheW-like domain protein [K03407; EC 2.7.13.3]
* GFC30_1525: hypothetical protein [K03413]
* cheY (GFC30_1631): chemotaxis protein CheY [K03413]
* GFC30_1534: cheB methylesterase family protein [K03412; EC 3.1.1.61, 3.5.1.44]
* GFC30_1324: response regulator [K03415]
* GFC30_941: TRAP transporter solute receptor, DctP family protein [K11688]
* GFC30_2193: histidine kinase-, DNA gyrase B-, and HSP90-like ATPase family protein [K07717; EC 2.7.13.3]
* GFC30_2194: response regulator [K07719]
* GFC30_2047: bacterial Cytochrome Ubiquinol Oxidase family protein [K00425; EC 7.1.1.7]
* GFC30_973: bacterial Cytochrome Ubiquinol Oxidase family protein [K00425; EC 7.1.1.7]
* cydB (GFC30_2048): cytochrome d ubiquinol oxidase, subunit II [K00426; EC 7.1.1.7]
* GFC30_974: cytochrome oxidase subunit II family protein [K00426; EC 7.1.1.7]
* yfkJ (GFC30_836): low molecular weight protein-tyrosine-phosphatase yfkJ [K25307; EC 3.1.3.48]
* flgM (GFC30_506): flagellar biosynthesis anti-sigma factor FlgM [K02398]
